Synthesis of DNA

Organism: Caenorhabditis elegans
Source: Reactome R-CEL-69239; GO: DNA replication (GO:0006260)

Inferred computationally, by protein orthology, from the curated human pathway; names of forms and residue numbers follow that pathway's proteins.

Parent pathway: S Phase; DNA Replication
Contains the pathways:
- DNA replication initiation (followed by: Switching of origins to a post-replicative state)
- Switching of origins to a post-replicative state (followed by: DNA strand elongation)
- DNA strand elongation

Participating genes (sub-pathways included) (79): C7IVS4, F44B9.8, F52C6.3, R04F11.3, T07F10.5, T12C9.7, T24A6.1, cdc-6, cdk-2, cdt-1, crn-1, cul-1, cya-1, cye-1, div-1, dna-2, lig-1, mcm-2, mcm-3, mcm-4, mcm-5, mcm-6, mcm-7, orc-1, orc-2, orc-4, orc-5, pas-1, pas-2, pas-3, pas-4, pas-5, pas-6, pbs-1, pbs-2, pbs-3, pbs-4, pbs-5, pbs-7, pcn-1, pold-1, pold-2, pole-1, pole-2, pole-3, pole-4, pri-1, pri-2, psf-1, psf-2, psf-3, rbx-1, rfc-1, rfc-2, rfc-3, rfc-4, rpa-2, rpn-1, rpn-11, rpn-12, rpn-13, rpn-2, rpn-3, rpn-5, rpn-6.1, rpn-7, rpn-8, rpn-9, rpt-1, rpt-2, rpt-3, rpt-4, rpt-5, rpt-6, skpt-1, skr-1, sld-5, ubq-1, ubq-2